Amino sugar and nucleotide sugar metabolism - Actinomadura madurae
KEGG pathway amaz00520
Organism: Actinomadura madurae (Prokaryotes > Bacteria > Actinomycetota > Actinomadura)
Projected from a reference pathway through KEGG orthologs, so not all of it need apply to this organism.
Class: Metabolism > Glycan biosynthesis and metabolism

UDP-MurNAc biosynthesis, Fru-6P => UDP-MurNAc (module M00995, complete in this genome)
1. D-Fructose 6-phosphate => D-Glucosamine 6-phosphate. L-Glutamine + D-Fructose 6-phosphate <=> L-Glutamate + D-Glucosamine 6-phosphate (R00768, EC 2.6.1.16). Catalysed by glutamine---fructose-6-phosphate transaminase (isomerizing): LUW76_17915, glmS (LUW76_31630).
2. D-Glucosamine 6-phosphate <=> alpha-D-Glucosamine 1-phosphate. alpha-D-Glucosamine 1-phosphate <=> D-Glucosamine 6-phosphate (R02060, EC 5.4.2.10). Catalysed by phosphoglucosamine mutase: glmM (LUW76_31560).
3. alpha-D-Glucosamine 1-phosphate => N-Acetyl-alpha-D-glucosamine 1-phosphate. Acetyl-CoA + alpha-D-Glucosamine 1-phosphate <=> CoA + N-Acetyl-alpha-D-glucosamine 1-phosphate (R05332, EC 2.3.1.157). Catalysed by bifunctional UDP-N-acetylglucosamine pyrophosphorylase / glucosamine-1-phosphate N-acetyltransferase: glmU (LUW76_16850).
4. N-Acetyl-alpha-D-glucosamine 1-phosphate => UDP-N-acetyl-alpha-D-glucosamine. UTP + N-Acetyl-alpha-D-glucosamine 1-phosphate <=> Diphosphate + UDP-N-acetyl-alpha-D-glucosamine (R00416, EC 2.7.7.23). Catalysed by bifunctional UDP-N-acetylglucosamine pyrophosphorylase / glucosamine-1-phosphate N-acetyltransferase: glmU; UDP-N-acetylglucosamine pyrophosphorylase: LUW76_29315.
5. UDP-N-acetyl-alpha-D-glucosamine => UDP-N-acetyl-3-(1-carboxyvinyl)-D-glucosamine. Phosphoenolpyruvate + UDP-N-acetyl-alpha-D-glucosamine <=> UDP-N-acetyl-3-(1-carboxyvinyl)-D-glucosamine + Orthophosphate (R00660, EC 2.5.1.7). Catalysed by UDP-N-acetylglucosamine 1-carboxyvinyltransferase: murA (LUW76_47635), murA (LUW76_24785).
6. UDP-N-acetyl-3-(1-carboxyvinyl)-D-glucosamine => UDP-N-acetylmuramate. UDP-N-acetylmuramate + NAD+ <=> UDP-N-acetyl-3-(1-carboxyvinyl)-D-glucosamine + NADH + H+ (R03191, EC 1.3.1.98). Catalysed by UDP-N-acetylmuramate dehydrogenase: LUW76_31110. Alternatively: UDP-N-acetylmuramate + NADP+ <=> UDP-N-acetyl-3-(1-carboxyvinyl)-D-glucosamine + NADPH + H+ (R03192, EC 1.3.1.98). Catalysed by UDP-N-acetylmuramate dehydrogenase: LUW76_31110.

GDP-Man biosynthesis, Fru-6P => GDP-Man (module M01000, complete in this genome)
1. D-Fructose 6-phosphate <=> D-Mannose 6-phosphate. D-Mannose 6-phosphate <=> D-Fructose 6-phosphate (R00772, EC 5.3.1.8). Catalysed by mannose-6-phosphate isomerase: manA (LUW76_10885).
2. D-Mannose 6-phosphate <=> D-Mannose 1-phosphate (R01818, EC 5.4.2.8). Catalysed by phosphomannomutase: LUW76_18090; mannose-1-phosphate guanylyltransferase / phosphomannomutase: LUW76_01830.
3. D-Mannose 1-phosphate <=> GDP-mannose. GTP + D-Mannose 1-phosphate <=> Diphosphate + GDP-mannose (R00885, EC 2.7.7.13). Catalysed by mannose-1-phosphate guanylyltransferase: LUW76_18190; mannose-1-phosphate guanylyltransferase / phosphomannomutase: LUW76_01830.

UDP-Gal biosynthesis, Gal => UDP-Gal (module M00554, complete in this genome)
1. alpha-D-Galactose => alpha-D-Galactose 1-phosphate. ATP + alpha-D-Galactose <=> ADP + alpha-D-Galactose 1-phosphate (R01092, EC 2.7.1.6). Catalysed by galactokinase: galK (LUW76_10035), galK (LUW76_18935).
2. alpha-D-Galactose 1-phosphate <=> UDP-alpha-D-galactose. UDP-glucose + alpha-D-Galactose 1-phosphate <=> D-Glucose 1-phosphate + UDP-alpha-D-galactose (R00955, EC 2.7.7.12). Catalysed by UDPglucose--hexose-1-phosphate uridylyltransferase: galT (LUW76_10000), galT (LUW76_14085), galT (LUW76_35855).

UDP-Galf biosynthesis, UDP-Glc => UDP-Galf (module M01004, complete in this genome)
1. UDP-glucose <=> UDP-alpha-D-galactose (R00291, EC 5.1.3.2). Catalysed by UDP-glucose 4-epimerase: LUW76_37405, LUW76_09005, galE (LUW76_17290), galE (LUW76_18930), LUW76_30305.
2. UDP-alpha-D-galactose <=> UDP-alpha-D-galactofuranose (R00505, EC 5.4.99.9). Catalysed by UDP-galactopyranose mutase: glf (LUW76_19385).

UDP-Glc biosynthesis, Glc => UDP-Glc (module M00549, partly present)
1. alpha-D-Glucose => alpha-D-Glucose 6-phosphate. ATP + alpha-D-Glucose <=> ADP + alpha-D-Glucose 6-phosphate (R01786, EC 2.7.1.2). Catalysed by glucokinase: glk (LUW76_10475); glucokinase: LUW76_41775, LUW76_06605, LUW76_16590. Alternatively: Polyphosphate + alpha-D-Glucose <=> Polyphosphate + alpha-D-Glucose 6-phosphate (R02189, EC 2.7.1.63). Catalysed by polyphosphate glucokinase: LUW76_06490.
2. alpha-D-Glucose 6-phosphate <=> D-Glucose 1-phosphate. Reaction R00959. No gene is listed for this step.
3. D-Glucose 1-phosphate <=> UDP-glucose. UTP + D-Glucose 1-phosphate <=> Diphosphate + UDP-glucose (R00289, EC 2.7.7.9). Catalysed by UTP--glucose-1-phosphate uridylyltransferase: galU (LUW76_33955).

Further reactions
UDP-glucose => UDP-glucuronate. UDP-glucose + H2O + 2 NAD+ <=> UDP-glucuronate + 2 NADH + 2 H+ (R00286, EC 1.1.1.22). Catalysed by UDPglucose 6-dehydrogenase: LUW76_18410, LUW76_23580.
UDP-N-acetyl-alpha-D-glucosamine <=> UDP-N-acetyl-D-mannosamine (R00420, EC 5.1.3.14). Catalysed by UDP-N-acetylglucosamine 2-epimerase (non-hydrolysing): wecB (LUW76_18295).
Chitin => N-Acetyl-D-glucosamine. Chitin + H2O <=> N-Acetyl-D-glucosamine + Chitin (R01206, EC 3.2.1.14). Catalysed by chitinase: LUW76_12690.
N-Acetyl-D-glucosamine 6-phosphate => D-Glucosamine 6-phosphate. N-Acetyl-D-glucosamine 6-phosphate + H2O <=> D-Glucosamine 6-phosphate + Acetate (R02059, EC 3.5.1.25). Catalysed by N-acetylglucosamine-6-phosphate deacetylase: nagA (LUW76_17920), nagA (LUW76_34070).
N-Acetyl-D-glucosamine => N-Acetyl-D-glucosamine 6-phosphate. Protein N(pi)-phospho-L-histidine + N-Acetyl-D-glucosamine <=> Protein histidine + N-Acetyl-D-glucosamine 6-phosphate (R05199, EC 2.7.1.193). Catalysed by sugar PTS system EIIA component: LUW76_17905; N-acetylglucosamine PTS system EIICBA or EIICB component: LUW76_17930.
Chitin => Chitobiose. Chitin + H2O <=> Chitobiose + Chitin (R02334, EC 3.2.1.14). Catalysed by chitinase: LUW76_12690.
Chitobiose => N-Acetyl-D-glucosamine. Chitobiose + H2O <=> 2 N-Acetyl-D-glucosamine (R00022, EC 3.2.1.52). Catalysed by beta-N-acetylhexosaminidase: LUW76_40245, LUW76_02245, LUW76_17880; hexosaminidase: LUW76_29175.
N-Acetylmuramic acid 6-phosphate <=> N-Acetyl-D-glucosamine 6-phosphate. (R)-Lactate + N-Acetyl-D-glucosamine 6-phosphate <=> N-Acetylmuramic acid 6-phosphate + H2O (R08555, EC 4.2.1.126). Catalysed by N-acetylmuramic acid 6-phosphate etherase: LUW76_17860.
N-Acetylmuramate => N-Acetylmuramic acid 6-phosphate. N-Acetylmuramate + Protein N(pi)-phospho-L-histidine <=> N-Acetylmuramic acid 6-phosphate + Protein histidine (R08559, EC 2.7.1.192). Catalysed by sugar PTS system EIIA component: LUW76_17905.
alpha-D-Glucose 6-phosphate <=> beta-D-Fructose 6-phosphate (R02740, EC 5.3.1.9). Catalysed by glucose-6-phosphate isomerase: pgi (LUW76_01720), LUW76_04235, LUW76_04240, LUW76_04245.
alpha-D-Glucose 6-phosphate <=> D-Fructose 6-phosphate (R13199, EC 5.3.1.9). Catalysed by glucose-6-phosphate isomerase: pgi, LUW76_04235, LUW76_04240, LUW76_04245.
1,4-beta-D-Xylan => D-Xylose. D-Xylose + 1,4-beta-D-Xylan <=> 1,4-beta-D-Xylan + H2O (R01433, EC 3.2.1.37). Catalysed by xylan 1,4-beta-xylosidase: LUW76_00245.
UDP-L-arabinose <=> UDP-L-arabinofuranose (R09009, EC 5.4.99.9). Catalysed by UDP-galactopyranose mutase: glf.
D-Glucose => alpha-D-Glucose 6-phosphate. Protein N(pi)-phospho-L-histidine + D-Glucose <=> Protein histidine + alpha-D-Glucose 6-phosphate (R02738, EC 2.7.1.199). Catalysed by sugar PTS system EIIA component: LUW76_17905.

Other genes on the map
LUW76_18305: nucleotide sugar dehydrogenase [K13015; EC 1.1.1.136]
LUW76_21660: N-acetyltransferase [K13018; EC 2.3.1.201]
LUW76_46740: GDP-mannose 4,6-dehydratase [K01711; EC 4.2.1.47]
LUW76_00140: GDP-mannose 4,6-dehydratase [K01711; EC 4.2.1.47]

Modules complete in this genome
UDP-Gal biosynthesis, Gal => UDP-Gal (M00554)
UDP-GlcNAc biosynthesis, prokaryotes, Fru-6P => UDP-GlcNAc (M00909)
UDP-MurNAc biosynthesis, Fru-6P => UDP-MurNAc (M00995)
UDP-Galf biosynthesis, UDP-Glc => UDP-Galf (M01004)
GDP-Man biosynthesis, Fru-6P => GDP-Man (M01000)
